Transport, Inner Membrane in Streptomyces catenulae NRRL B 2342
Subsystem of EMBL GEMs Streptomyces catenulae NRRL B 2342, a genome-scale metabolic model of Streptomyces catenulae NRRL B 2342. It holds 143 reactions and 83 genes.
The model file names no subsystems; reactions are grouped by the subsystem or pathway that their identifiers have in BiGG, VMH, KEGG or MetaCyc, so a group may be only a fragment of its pathway.

reaction | equation | compartment | EC | gene rule | PMID
1,2 diacylglycerol transport via flipping (periplasm to cytoplasm, n-C12:0) | 1,2-Diacyl-sn-glycerol (didodecanoyl, n-C12:0) [periplasm] -> 1,2-Diacyl-sn-glycerol (didodecanoyl, n-C12:0) [cytosol] | several | - | - | -
1,2 diacylglycerol transport via flipping (periplasm to cytoplasm, n-C14:0) | 1,2-Diacyl-sn-glycerol (ditetradecanoyl, n-C14:0) [periplasm] -> 1,2-Diacyl-sn-glycerol (ditetradecanoyl, n-C14:0) [cytosol] | several | - | - | -
1,2 diacylglycerol transport via flipping (periplasm to cytoplasm, n-C16:0) | 1,2-Diacyl-sn-glycerol (dihexadecanoyl, n-C16:0) [periplasm] -> 1,2-Diacyl-sn-glycerol (dihexadecanoyl, n-C16:0) [cytosol] | several | - | - | -
1,2 diacylglycerol transport via flipping (periplasm to cytoplasm, n-C18:1) | 1,2-Diacyl-sn-glycerol (dioctadec-11-enoyl, n-C18:1) [periplasm] -> 1,2-Diacyl-sn-glycerol (dioctadec-11-enoyl, n-C18:1) [cytosol] | several | - | - | -
2-Acyl-sn-glycero-3-phosphoethanolamine (n-C12:0) transporter via facilitated diffusion (periplasm) | 2-Acyl-sn-glycero-3-phosphoethanolamine (n-C12:0) [periplasm] -> 2-Acyl-sn-glycero-3-phosphoethanolamine (n-C12:0) [cytosol] | several | - | - | -
2-Acyl-sn-glycero-3-phosphoethanolamine (n-C14:0) transporter via facilitated diffusion (periplasm) | 2-Acyl-sn-glycero-3-phosphoethanolamine (n-C14:0) [periplasm] -> 2-Acyl-sn-glycero-3-phosphoethanolamine (n-C14:0) [cytosol] | several | - | - | -
2-Acyl-sn-glycero-3-phosphoethanolamine (n-C14:1) transporter via facilitated diffusion (periplasm) | 2-Acyl-sn-glycero-3-phosphoethanolamine (n-C14:1) [periplasm] -> 2-Acyl-sn-glycero-3-phosphoethanolamine (n-C14:1) [cytosol] | several | - | - | -
2-Acyl-sn-glycero-3-phosphoethanolamine (n-C16:0) transporter via facilitated diffusion (periplasm) | 2-Acyl-sn-glycero-3-phosphoethanolamine (n-C16:0) [periplasm] -> 2-Acyl-sn-glycero-3-phosphoethanolamine (n-C16:0) [cytosol] | several | - | - | -
2-Acyl-sn-glycero-3-phosphoethanolamine (n-C16:1) transporter via facilitated diffusion (periplasm) | 2-Acyl-sn-glycero-3-phosphoethanolamine (n-C16:1) [periplasm] -> 2-Acyl-sn-glycero-3-phosphoethanolamine (n-C16:1) [cytosol] | several | - | - | -
2-Acyl-sn-glycero-3-phosphoethanolamine (n-C18:0) transporter via facilitated diffusion (periplasm) | 2-Acyl-sn-glycero-3-phosphoethanolamine (n-C18:0) [periplasm] -> 2-Acyl-sn-glycero-3-phosphoethanolamine (n-C18:0) [cytosol] | several | - | - | -
2-Acyl-sn-glycero-3-phosphoethanolamine (n-C18:1) transporter via facilitated diffusion (periplasm) | 2-Acyl-sn-glycero-3-phosphoethanolamine (n-C18:1) [periplasm] -> 2-Acyl-sn-glycero-3-phosphoethanolamine (n-C18:1) [cytosol] | several | - | - | -
2-Acyl-sn-glycero-3-phosphoglycerol (n-C12:0) transporter via facilitated diffusion (periplasm) | 2-Acyl-sn-glycero-3-phosphoglycerol (n-C12:0) [periplasm] -> 2-Acyl-sn-glycero-3-phosphoglycerol (n-C12:0) [cytosol] | several | - | - | -
2-Acyl-sn-glycero-3-phosphoglycerol (n-C14:0) transporter via facilitated diffusion (periplasm) | 2-Acyl-sn-glycero-3-phosphoglycerol (n-C14:0) [periplasm] -> 2-Acyl-sn-glycero-3-phosphoglycerol (n-C14:0) [cytosol] | several | - | - | -
2-Acyl-sn-glycero-3-phosphoglycerol (n-C14:1) transporter via facilitated diffusion (periplasm) | 2-Acyl-sn-glycero-3-phosphoglycerol (n-C14:1) [periplasm] -> 2-Acyl-sn-glycero-3-phosphoglycerol (n-C14:1) [cytosol] | several | - | - | -
2-Acyl-sn-glycero-3-phosphoglycerol (n-C16:0) transporter via facilitated diffusion (periplasm) | 2-Acyl-sn-glycero-3-phosphoglycerol (n-C16:0) [periplasm] -> 2-Acyl-sn-glycero-3-phosphoglycerol (n-C16:0) [cytosol] | several | - | - | -
2-Acyl-sn-glycero-3-phosphoglycerol (n-C16:1) transporter via facilitated diffusion (periplasm) | 2-Acyl-sn-glycero-3-phosphoglycerol (n-C16:1) [periplasm] -> 2-Acyl-sn-glycero-3-phosphoglycerol (n-C16:1) [cytosol] | several | - | - | -
2-Acyl-sn-glycero-3-phosphoglycerol (n-C18:0) transporter via facilitated diffusion (periplasm) | 2-Acyl-sn-glycero-3-phosphoglycerol (n-C18:0) [periplasm] -> 2-Acyl-sn-glycero-3-phosphoglycerol (n-C18:0) [cytosol] | several | - | - | -
2-Acyl-sn-glycero-3-phosphoglycerol (n-C18:1) transporter via facilitated diffusion (periplasm) | 2-Acyl-sn-glycero-3-phosphoglycerol (n-C18:1) [periplasm] -> 2-Acyl-sn-glycero-3-phosphoglycerol (n-C18:1) [cytosol] | several | - | - | -
2DHGLCNkt tpp | H+ [periplasm] + 2-Dehydro-D-gluconate [periplasm] -> H+ [cytosol] + 2-Dehydro-D-gluconate [cytosol] | several | - | WP_051739411.1 | -
4-hydroxybenzoaldehyde transport in via proton symport  (periplasm) | H+ [periplasm] + 4-Hydroxybenzaldehyde [periplasm] -> H+ [cytosol] + 4-Hydroxybenzaldehyde [cytosol] | several | - | - | -
4 hydroxyphenylacetate transport in via proton symport periplasm | H+ [periplasm] + 4-Hydroxyphenylacetate [periplasm] -> H+ [cytosol] + 4-Hydroxyphenylacetate [cytosol] | several | - | WP_030287460.1 or WP_078653807.1 | -
4-aminobutyrate transport in via proton symport (periplasm) | 4-Aminobutanoate [periplasm] + H+ [periplasm] -> 4-Aminobutanoate [cytosol] + H+ [cytosol] | several | - | WP_051739588.1 or WP_078653830.1 | -
N-acetylneuraminate proton symport (periplasm) | N-Acetylneuraminate [periplasm] + H+ [periplasm] -> N-Acetylneuraminate [cytosol] + H+ [cytosol] | several | - | WP_051739935.1 | -
Adenine transport via proton symport (reversible) (periplasm) | Adenine [periplasm] + H+ [periplasm] <-> Adenine [cytosol] + H+ [cytosol] | several | - | WP_030280197.1 or WP_030285766.1 | -
Adenosine transport in via proton symport (periplasm) | Adenosine [periplasm] + H+ [periplasm] <-> Adenosine [cytosol] + H+ [cytosol] | several | - | - | -
2-oxoglutarate reversible transport via symport (periplasm) | 2-Oxoglutarate [periplasm] + H+ [periplasm] <-> 2-Oxoglutarate [cytosol] + H+ [cytosol] | several | - | WP_030284886.1 | -
D-alanyl-D-alanine (DalaDala) transport via ABC system (periplasm) | ATP [cytosol] + H2O [cytosol] + D-Alanyl-D-alanine [periplasm] -> ADP [cytosol] + D-Alanyl-D-alanine [cytosol] + H+ [cytosol] + Phosphate [cytosol] | several | - | - | -
L-alanine transport in via proton symport (periplasm) | L-Alanine [periplasm] + H+ [periplasm] -> L-Alanine [cytosol] + H+ [cytosol] | several | - | WP_030283365.1 | -
Allantoin transport in via proton symport (periplasm) | Allantoin [periplasm] + H+ [periplasm] <-> Allantoin [cytosol] + H+ [cytosol] | several | - | WP_051739071.1 | -
L-arabinose transport via proton antiport (periplasm) | L-Arabinose [cytosol] + H+ [periplasm] -> H+ [cytosol] + L-Arabinose [periplasm] | several | - | WP_030282792.1 | -
L-arginine transport via ABC system (periplasm) | ATP [cytosol] + H2O [cytosol] + L-Arginine [periplasm] -> ADP [cytosol] + L-Arginine [cytosol] + H+ [cytosol] + Phosphate [cytosol] | several | 3.6.3.21 | WP_030280817.1 and WP_030280819.1 | -
Arginine/agmatine antiport (periplasm) | Agmatine [cytosol] + L-Arginine [periplasm] <-> L-Arginine [cytosol] + Agmatine [periplasm] | several | - | WP_051739254.1 | -
L-asparagine reversible transport via proton symport (periplasm) | L-Asparagine [periplasm] + H+ [periplasm] <-> L-Asparagine [cytosol] + H+ [cytosol] | several | - | WP_051739903.1 | -
Arsenite transporter via sodium antiport (periplasm) | Arsenite [cytosol] + Sodium [periplasm] -> Sodium [cytosol] + Arsenite [periplasm] | several | - | WP_030284289.1 | -
Arsenite efflux via ATP hydrolysis (periplasm) | Arsenite [cytosol] + ATP [cytosol] + H2O [cytosol] -> ADP [cytosol] + H+ [cytosol] + Phosphate [cytosol] + Arsenite [periplasm] | several | 3.6.3.16 | WP_030280380.1 | -
L-aspartate transport in via proton symport (periplasm) | L-Aspartate [periplasm] + H+ [periplasm] -> L-Aspartate [cytosol] + H+ [cytosol] | several | - | WP_030287662.1 | -
Beta-alanine transport in via proton symport (periplasm) | Beta-Alanine [periplasm] + H+ [periplasm] -> Beta-Alanine [cytosol] + H+ [cytosol] | several | - | WP_030283365.1 | -
Butanesulfonate transport via ABC system (periplasm) | ATP [cytosol] + H2O [cytosol] + Butanesulfonate [periplasm] -> ADP [cytosol] + Butanesulfonate [cytosol] + H+ [cytosol] + Phosphate [cytosol] | several | - | (WP_030280030.1 and WP_030280031.1 and WP_030280033.1) or (WP_051739149.1 and WP_051739151.1 and WP_078653750.1) or (WP_051739149.1 and WP_051739919.1 and WP_078653750.1) | -
Butyrate transport via proton symport, reversible (periplasm) | Butyrate (n-C4:0) [periplasm] + H+ [periplasm] <-> Butyrate (n-C4:0) [cytosol] + H+ [cytosol] | several | - | - | -
Benzyl alcohol transport in via proton symport (periplasm) | H+ [periplasm] + Benzyl alcohol [periplasm] -> H+ [cytosol] + Benzyl alcohol [cytosol] | several | - | - | -
Benzoate transport in via proton symport (periplasm) | H+ [periplasm] + Benzoate [periplasm] -> H+ [cytosol] + Benzoate [cytosol] | several | - | WP_030281624.1 | -
Calcium transport via ABC system (periplasm) | ATP [cytosol] + H2O [cytosol] + Calcium [periplasm] -> ADP [cytosol] + Calcium [cytosol] + H+ [cytosol] + Phosphate [cytosol] | several | 3.6.3.8 | WP_030285770.1 | -
Cellobiose transport via PEPPyr PTS | Phosphoenolpyruvate [cytosol] + Cellobiose [extracellular space] -> Pyruvate [cytosol] + 6pgg c [cytosol] | several | - | - | -
Choline transport via ABC system (periplasm) | ATP [cytosol] + H2O [cytosol] + Choline [periplasm] -> ADP [cytosol] + Choline [cytosol] + H+ [cytosol] + Phosphate [cytosol] | several | - | WP_030283395.1 and WP_078653965.1 and WP_078654309.1 | -
CITt kt | Citrate [periplasm] + H+ [periplasm] -> Citrate [cytosol] + H+ [cytosol] | several | - | WP_030284099.1 | -
CO2 transporter via diffusion (periplasm) | CO2 [periplasm] <-> CO2 [cytosol] | several | - | none (spontaneous) | -
L-carnitine transport via ABC system (periplasm) | ATP [cytosol] + H2O [cytosol] + L-Carnitine [periplasm] -> ADP [cytosol] + L-Carnitine [cytosol] + H+ [cytosol] + Phosphate [cytosol] | several | - | WP_030283395.1 and WP_078653965.1 and WP_078654309.1 | -
L-carnitine outward transport (H+ antiport) | L-Carnitine [periplasm] + H+ [periplasm] <-> L-Carnitine [cytosol] + H+ [cytosol] | several | - | WP_030286702.1 | -
D-carnitine outward transport (H+ antiport) | D-Carnitine [periplasm] + H+ [periplasm] <-> D-Carnitine [cytosol] + H+ [cytosol] | several | - | WP_030286702.1 | -
Crotonobetaine transport via ABC system (periplasm) | ATP [cytosol] + H2O [cytosol] + Crotonobetaine [periplasm] -> ADP [cytosol] + Crotonobetaine [cytosol] + H+ [cytosol] + Phosphate [cytosol] | several | - | - | -
Cronobetaine outward transport (H+ antiport) | Crotonobetaine [periplasm] + H+ [periplasm] <-> Crotonobetaine [cytosol] + H+ [cytosol] | several | - | WP_030286702.1 | -
Cytidine transport in via proton symport (periplasm) | Cytidine [periplasm] + H+ [periplasm] <-> Cytidine [cytosol] + H+ [cytosol] | several | - | - | -
D-alanine transport in via proton symport (periplasm) | D-Alanine [periplasm] + H+ [periplasm] -> D-Alanine [cytosol] + H+ [cytosol] | several | - | WP_030283365.1 | -
D-arabinose transport via proton antiport (periplasm) | H+ [periplasm] + D Arabinose [cytosol] -> H+ [cytosol] + D Arabinose [periplasm] | several | - | WP_030282792.1 or WP_030282929.1 | -
D-lactate transport via proton symport (periplasm) | H+ [periplasm] + D-Lactate [periplasm] <-> H+ [cytosol] + D-Lactate [cytosol] | several | - | WP_030282296.1 | -
D-serine transport in via proton symport (periplasm) | H+ [periplasm] + D-Serine [periplasm] -> H+ [cytosol] + D-Serine [cytosol] | several | - | WP_030283365.1 | -
Ethanesulfonate transport via ABC system (periplasm) | ATP [cytosol] + H2O [cytosol] + Ethanesulfonate [periplasm] -> ADP [cytosol] + Ethanesulfonate [cytosol] + H+ [cytosol] + Phosphate [cytosol] | several | - | (WP_030280030.1 and WP_030280031.1 and WP_030280033.1) or (WP_051739149.1 and WP_051739151.1 and WP_078653750.1) or (WP_051739149.1 and WP_051739919.1 and WP_078653750.1) | -
Ethanol reversible transport via diffusion (periplasm) | Ethanol [periplasm] <-> Ethanol [cytosol] | several | - | none (spontaneous) | -
Iron (II) transport via ABC system (GTP) (periplasm) | GTP [cytosol] + H2O [cytosol] + Fe2+ [periplasm] -> Fe2+ [cytosol] + GDP [cytosol] + H+ [cytosol] + Phosphate [cytosol] | several | - | WP_030283873.1 | -
Iron (III) transport via ABC system (GTP) (periplasm) | GTP [cytosol] + H2O [cytosol] + Fe3+ [periplasm] -> Fe3+ [cytosol] + GDP [cytosol] + H+ [cytosol] + Phosphate [cytosol] | several | - | WP_030283873.1 | -
Enterochelin transport2 via ABC system periplasm | ATP [cytosol] + Enterochelin [cytosol] + H2O [cytosol] -> ADP [cytosol] + H+ [cytosol] + Phosphate [cytosol] + Enterochelin [periplasm] | several | - | WP_030283173.1 | -
Enterochelin transport (secretion) | Enterochelin [cytosol] + H+ [periplasm] -> H+ [cytosol] + Enterochelin [periplasm] | several | - | WP_037678900.1 | -
Sn-glycerol-3-phosphoglycerol transport via ABC system (periplasm) | ATP [cytosol] + H2O [cytosol] + Glycerophosphoglycerol [periplasm] -> ADP [cytosol] + Glycerophosphoglycerol [cytosol] + H+ [cytosol] + Phosphate [cytosol] | several | - | - | -
L-galactonate transport via proton symport (periplasm) | L-Galactonate [periplasm] + H+ [periplasm] -> L-Galactonate [cytosol] + H+ [cytosol] | several | - | WP_051739397.1 or WP_078653807.1 | -
D-galactose transport in via proton symport (periplasm) | D-Galactose [periplasm] + H+ [periplasm] -> D-Galactose [cytosol] + H+ [cytosol] | several | - | WP_051739096.1 | -
D-galacturonate transport via proton symport, reversible (periplasm) | D-Galacturonate [periplasm] + H+ [periplasm] <-> D-Galacturonate [cytosol] + H+ [cytosol] | several | - | WP_078653807.1 | -
D-gluconate transport via proton symport, reversible (periplasm) | D-Gluconate [periplasm] + H+ [periplasm] <-> D-Gluconate [cytosol] + H+ [cytosol] | several | - | WP_030284624.1 or WP_030287922.1 | -
D-glucose transport in via proton symport (periplasm) | D-Glucose [periplasm] + H+ [periplasm] -> D-Glucose [cytosol] + H+ [cytosol] | several | - | WP_030287371.1 or WP_051739096.1 | -
D-glucuronate transport via proton symport, reversible (periplasm) | D-Glucuronate [periplasm] + H+ [periplasm] <-> D-Glucuronate [cytosol] + H+ [cytosol] | several | - | WP_078653807.1 | -
L-glutamate transport via proton symport, reversible (periplasm) | L-Glutamate [periplasm] + H+ [periplasm] <-> L-Glutamate [cytosol] + H+ [cytosol] | several | - | WP_030287662.1 | -
Glycine betaine transport via ABC system (periplasm) | ATP [cytosol] + H2O [cytosol] + Glycine betaine [periplasm] -> ADP [cytosol] + Glycine betaine [cytosol] + H+ [cytosol] + Phosphate [cytosol] | several | - | WP_030283395.1 and WP_078653965.1 and WP_078654309.1 | -
Glycine betaine transport via proton symport (periplasm) | Glycine betaine [periplasm] + H+ [periplasm] -> Glycine betaine [cytosol] + H+ [cytosol] | several | - | WP_030286702.1 | -
Glycolate transport via proton symport, reversible (periplasm) | Glycolate [periplasm] + H+ [periplasm] <-> Glycolate [cytosol] + H+ [cytosol] | several | - | WP_030282296.1 | -
Glycerol transport via channel (periplasm) | Glycerol [cytosol] <-> Glycerol [periplasm] | several | - | WP_030281059.1 (can also be spontaneous) | -
Glycine transport in via proton symport (periplasm) | Glycine [periplasm] + H+ [periplasm] -> Glycine [cytosol] + H+ [cytosol] | several | - | WP_030283365.1 | -
Guanine transport in via proton symport (periplasm) | Guanine [periplasm] + H+ [periplasm] -> Guanine [cytosol] + H+ [cytosol] | several | - | WP_030281381.1 | -
H2O transport via diffusion (periplasm) | H2O [periplasm] <-> H2O [cytosol] | several | - | WP_030278311.1 (can also be spontaneous) | -
Hydrogen transport diffusion (periplasm) | H2 [periplasm] <-> H2 [cytosol] | several | - | none (spontaneous) | -
Hexanoate transport via proton symport, reversible (periplasm) | H+ [periplasm] + Hexanoate (n-C6:0) [periplasm] <-> H+ [cytosol] + Hexanoate (n-C6:0) [cytosol] | several | - | - | -
L-histidine transport via ABC system (periplasm) | ATP [cytosol] + H2O [cytosol] + L-Histidine [periplasm] -> ADP [cytosol] + H+ [cytosol] + L-Histidine [cytosol] + Phosphate [cytosol] | several | 3.6.3.21 | WP_030280817.1 and WP_030280819.1 | -
Hypoxanthine transport in via proton symport (periplasm) | H+ [periplasm] + Hypoxanthine [periplasm] -> H+ [cytosol] + Hypoxanthine [cytosol] | several | - | WP_030281381.1 | -
ICITt kt | H+ [periplasm] + Isocitrate [periplasm] <-> H+ [cytosol] + Isocitrate [cytosol] | several | - | WP_030284099.1 | -
Na+/myo-inositol symporter (periplasm) | Myo-Inositol [periplasm] + Sodium [periplasm] -> Myo-Inositol [cytosol] + Sodium [cytosol] | several | - | WP_030282092.1 | -
Isethionate transport via ABC system (periplasm) | ATP [cytosol] + H2O [cytosol] + Isethionic acid [periplasm] -> ADP [cytosol] + H+ [cytosol] + Isethionic acid [cytosol] + Phosphate [cytosol] | several | - | (WP_030280030.1 and WP_030280031.1 and WP_030280033.1) or (WP_051739149.1 and WP_051739151.1 and WP_078653750.1) or (WP_051739149.1 and WP_051739919.1 and WP_078653750.1) | -
Lactose transport via proton aniport (periplasm) | Lactose [cytosol] + H+ [periplasm] -> H+ [cytosol] + Lactose [periplasm] | several | - | WP_030282792.1 | -
L-cysteate transport via ABC system (periplasm) | ATP [cytosol] + H2O [cytosol] + L-Cysteate [periplasm] -> ADP [cytosol] + H+ [cytosol] + Phosphate [cytosol] + L-Cysteate [cytosol] | several | - | WP_030280030.1 and WP_030280031.1 and WP_030280033.1 | -
L-lactate reversible transport via proton symport (periplasm) | H+ [periplasm] + L-Lactate [periplasm] <-> H+ [cytosol] + L-Lactate [cytosol] | several | - | WP_030282296.1 | -
Methanol reversible transport via diffusion (periplasm) | Methanol [periplasm] <-> Methanol [cytosol] | several | - | none (spontaneous) | -
Methanesulfonate transport via ABC system (periplasm) | ATP [cytosol] + H2O [cytosol] + Methanesulfonate [periplasm] -> ADP [cytosol] + H+ [cytosol] + Methanesulfonate [cytosol] + Phosphate [cytosol] | several | - | (WP_030280030.1 and WP_030280031.1 and WP_030280033.1) or (WP_051739149.1 and WP_051739151.1 and WP_078653750.1) or (WP_051739149.1 and WP_051739919.1 and WP_078653750.1) | -
Oxalate:Formate antiporter (periplasm) | Formate [cytosol] + Oxalate [periplasm] <-> Oxalate [cytosol] + Formate [periplasm] | several | - | WP_030283758.1 | -
Phosphatidate transport via ABC system (n-C12:0, periplasm) | ATP [cytosol] + H2O [cytosol] + 1,2-didodecanoyl-sn-glycerol 3-phosphate [cytosol] -> ADP [cytosol] + H+ [cytosol] + Phosphate [cytosol] + 1,2-didodecanoyl-sn-glycerol 3-phosphate [periplasm] | several | - | WP_030282760.1 or WP_030286298.1 or WP_051739156.1 | -
Phosphatidate transport via ABC system (n-C14:0, periplasm) | ATP [cytosol] + H2O [cytosol] + 1,2-ditetradecanoyl-sn-glycerol 3-phosphate [cytosol] -> ADP [cytosol] + H+ [cytosol] + Phosphate [cytosol] + 1,2-ditetradecanoyl-sn-glycerol 3-phosphate [periplasm] | several | - | WP_030282760.1 or WP_030286298.1 or WP_051739156.1 | -
Phosphatidate transport via ABC system (n-C18:1, periplasm) | ATP [cytosol] + H2O [cytosol] + 1,2-dioctadec-11-enoyl-sn-glycerol 3-phosphate [cytosol] -> ADP [cytosol] + H+ [cytosol] + Phosphate [cytosol] + 1,2-dioctadec-11-enoyl-sn-glycerol 3-phosphate [periplasm] | several | - | WP_030282760.1 or WP_030286298.1 or WP_051739156.1 | -
Phenylacetic acid transport via sodium symport MSF | Sodium [periplasm] + Phenylacetic acid [periplasm] <-> Sodium [cytosol] + Phenylacetic acid [cytosol] | several | - | - | -
Phosphatidylethanolamine transport via ABC system (n-C12:0, periplasm) | ATP [cytosol] + H2O [cytosol] + Phosphatidylethanolamine (didodecanoyl, n-C12:0) [cytosol] -> ADP [cytosol] + H+ [cytosol] + Phosphate [cytosol] + Phosphatidylethanolamine (didodecanoyl, n-C12:0) [periplasm] | several | - | WP_030282760.1 or WP_030286298.1 or WP_051739156.1 or WP_078654322.1 | -
Phosphatidylethanolamine transport via ABC system (n-C14:0, periplasm) | ATP [cytosol] + H2O [cytosol] + Phosphatidylethanolamine (ditetradecanoyl, n-C14:0) [cytosol] -> ADP [cytosol] + H+ [cytosol] + Phosphate [cytosol] + Phosphatidylethanolamine (ditetradecanoyl, n-C14:0) [periplasm] | several | - | WP_030282760.1 or WP_030286298.1 or WP_051739156.1 | -
Phosphatidylethanolamine transport via ABC system (n-C14:1, periplasm) | ATP [cytosol] + H2O [cytosol] + Phosphatidylethanolamine (ditetradec-7-enoyl, n-C14:1) [cytosol] -> ADP [cytosol] + H+ [cytosol] + Phosphate [cytosol] + Phosphatidylethanolamine (ditetradec-7-enoyl, n-C14:1) [periplasm] | several | - | WP_030282760.1 or WP_030286298.1 or WP_051739156.1 | -
Phosphatidylethanolamine transport via ABC system (n-C16:0, periplasm) | ATP [cytosol] + H2O [cytosol] + Phosphatidylethanolamine (dihexadecanoyl, n-C16:0) [cytosol] -> ADP [cytosol] + H+ [cytosol] + Phosphate [cytosol] + Phosphatidylethanolamine (dihexadecanoyl, n-C16:0) [periplasm] | several | - | WP_030282760.1 or WP_030286298.1 or WP_051739156.1 or WP_078654322.1 | -
Phosphatidylethanolamine transport via ABC system (n-C16:1, periplasm) | ATP [cytosol] + H2O [cytosol] + Phosphatidylethanolamine (dihexadec-9enoyl, n-C16:1) [cytosol] -> ADP [cytosol] + H+ [cytosol] + Phosphate [cytosol] + Phosphatidylethanolamine (dihexadec-9enoyl, n-C16:1) [periplasm] | several | - | WP_030282760.1 or WP_030286298.1 or WP_051739156.1 or WP_078654322.1 | -
Phosphatidylethanolamine transport via ABC system (n-C18:0, periplasm) | ATP [cytosol] + H2O [cytosol] + Phosphatidylethanolamine (dioctadecanoyl, n-C18:0) [cytosol] -> ADP [cytosol] + H+ [cytosol] + Phosphate [cytosol] + Phosphatidylethanolamine (dioctadecanoyl, n-C18:0) [periplasm] | several | - | WP_030282760.1 or WP_030286298.1 or WP_051739156.1 or WP_078654322.1 | -
Phosphatidylethanolamine transport via ABC system (n-C18:1, periplasm) | ATP [cytosol] + H2O [cytosol] + Phosphatidylethanolamine (dioctadec-11-enoyl, n-C18:1) [cytosol] -> ADP [cytosol] + H+ [cytosol] + Phosphate [cytosol] + Phosphatidylethanolamine (dioctadec-11-enoyl, n-C18:1) [periplasm] | several | - | WP_030282760.1 or WP_030286298.1 or WP_051739156.1 or WP_078654322.1 | -
Phosphatidylglycerol transport via ABC system (n-C12:0, periplasm) | ATP [cytosol] + H2O [cytosol] + Phosphatidylglycerol (didodecanoyl, n-C12:0) [cytosol] -> ADP [cytosol] + H+ [cytosol] + Phosphate [cytosol] + Phosphatidylglycerol (didodecanoyl, n-C12:0) [periplasm] | several | - | WP_030282760.1 or WP_030286298.1 or WP_051739156.1 | -
Phosphatidylglycerol transport via ABC system (n-C14:0, periplasm) | ATP [cytosol] + H2O [cytosol] + Phosphatidylglycerol (ditetradecanoyl, n-C14:0) [cytosol] -> ADP [cytosol] + H+ [cytosol] + Phosphate [cytosol] + Phosphatidylglycerol (ditetradecanoyl, n-C14:0) [periplasm] | several | - | WP_030282760.1 or WP_030286298.1 or WP_051739156.1 | -
Phosphatidylglycerol transport via ABC system (n-C14:1, periplasm) | ATP [cytosol] + H2O [cytosol] + Phosphatidylglycerol (ditetradec-7-enoyl, n-C14:1) [cytosol] -> ADP [cytosol] + H+ [cytosol] + Phosphate [cytosol] + Phosphatidylglycerol (ditetradec-7-enoyl, n-C14:1) [periplasm] | several | - | WP_030282760.1 or WP_030286298.1 or WP_051739156.1 | -
Phosphatidylglycerol transport via ABC system (n-C16:0, periplasm) | ATP [cytosol] + H2O [cytosol] + Phosphatidylglycerol (dihexadecanoyl, n-C16:0) [cytosol] -> ADP [cytosol] + H+ [cytosol] + Phosphate [cytosol] + Phosphatidylglycerol (dihexadecanoyl, n-C16:0) [periplasm] | several | - | WP_030282760.1 or WP_030286298.1 or WP_051739156.1 | -
Phosphatidylglycerol transport via ABC system (n-C16:1, periplasm) | ATP [cytosol] + H2O [cytosol] + Phosphatidylglycerol (dihexadec-9-enoyl, n-C16:1) [cytosol] -> ADP [cytosol] + H+ [cytosol] + Phosphate [cytosol] + Phosphatidylglycerol (dihexadec-9-enoyl, n-C16:1) [periplasm] | several | - | WP_030282760.1 or WP_030286298.1 or WP_051739156.1 | -
Phosphatidylglycerol transport via ABC system (n-C18:0, periplasm) | ATP [cytosol] + H2O [cytosol] + Phosphatidylglycerol (dioctadecanoyl, n-C18:0) [cytosol] -> ADP [cytosol] + H+ [cytosol] + Phosphate [cytosol] + Phosphatidylglycerol (dioctadecanoyl, n-C18:0) [periplasm] | several | - | WP_030282760.1 or WP_030286298.1 or WP_051739156.1 | -
Phosphatidylglycerol transport via ABC system (n-C18:1, periplasm) | ATP [cytosol] + H2O [cytosol] + Phosphatidylglycerol (dioctadec-11-enoyl, n-C18:1) [cytosol] -> ADP [cytosol] + H+ [cytosol] + Phosphate [cytosol] + Phosphatidylglycerol (dioctadec-11-enoyl, n-C18:1) [periplasm] | several | - | WP_030282760.1 or WP_030286298.1 or WP_051739156.1 | -
Phosphatidylglycerophosphate transport via ABC system (n-C12:0, periplasm) | ATP [cytosol] + H2O [cytosol] + Phosphatidylglycerophosphate (didodecanoyl, n-C12:0) [cytosol] -> ADP [cytosol] + H+ [cytosol] + Phosphate [cytosol] + Phosphatidylglycerophosphate (didodecanoyl, n-C12:0) [periplasm] | several | - | WP_030282760.1 or WP_030286298.1 or WP_051739156.1 or WP_078654322.1 | -
Phosphatidylglycerophosphate transport via ABC system (n-C14:0, periplasm) | ATP [cytosol] + H2O [cytosol] + Phosphatidylglycerophosphate (ditetradecanoyl, n-C14:0) [cytosol] -> ADP [cytosol] + H+ [cytosol] + Phosphate [cytosol] + Phosphatidylglycerophosphate (ditetradecanoyl, n-C14:0) [periplasm] | several | - | WP_030282760.1 or WP_030286298.1 or WP_051739156.1 | -
Phosphatidylglycerophosphate transport via ABC system (n-C16:0, periplasm) | ATP [cytosol] + H2O [cytosol] + Phosphatidylglycerophosphate (dihexadecanoyl, n-C16:0) [cytosol] -> ADP [cytosol] + H+ [cytosol] + Phosphate [cytosol] + Phosphatidylglycerophosphate (dihexadecanoyl, n-C16:0) [periplasm] | several | - | WP_030282760.1 or WP_030286298.1 or WP_051739156.1 or WP_078654322.1 | -
Phosphatidylglycerophosphate transport via ABC system (n-C18:1, periplasm) | ATP [cytosol] + H2O [cytosol] + Phosphatidylglycerophosphate (dioctadec-11-enoyl, n-C18:1) [cytosol] -> ADP [cytosol] + H+ [cytosol] + Phosphate [cytosol] + Phosphatidylglycerophosphate (dioctadec-11-enoyl, n-C18:1) [periplasm] | several | - | WP_030282760.1 or WP_030286298.1 or WP_051739156.1 or WP_078654322.1 | -
Protoheme transport via ABC system (periplasm) | ATP [cytosol] + H2O [cytosol] + Protoheme [cytosol] -> ADP [cytosol] + H+ [cytosol] + Phosphate [cytosol] + Protoheme [periplasm] | several | 3.6.3.41 | - | -
Inorganic diphosphatase (one proton translocation) (periplasm) | H2O [cytosol] + Diphosphate [cytosol] -> 2 Phosphate [cytosol] + H+ [periplasm] | several | 3.6.1.1 | WP_030285374.1 | -
Na+/Propionate symporter (periplasm) | Sodium [periplasm] + Propionate (n-C3:0) [periplasm] -> Sodium [cytosol] + Propionate (n-C3:0) [cytosol] | several | - | - | -
L-proline transport via ABC system (periplasm) | ATP [cytosol] + H2O [cytosol] + L-Proline [periplasm] -> ADP [cytosol] + H+ [cytosol] + Phosphate [cytosol] + L-Proline [cytosol] | several | - | WP_030283395.1 and WP_078653965.1 and WP_078654309.1 | -
L-proline reversible transport via proton symport (periplasm) | H+ [periplasm] + L-Proline [periplasm] <-> H+ [cytosol] + L-Proline [cytosol] | several | - | WP_030286702.1 or WP_051739220.1 | -
Putrescine transport via ABC system (periplasm) | ATP [cytosol] + H2O [cytosol] + Putrescine [periplasm] -> ADP [cytosol] + H+ [cytosol] + Phosphate [cytosol] + Putrescine [cytosol] | several | 3.6.3.31 | WP_030289507.1 or (WP_030283287.1 and WP_030285348.1 and WP_030289507.1 and WP_030289509.1) or (WP_030283287.1 and WP_030289507.1 and WP_030289509.1 and WP_037680263.1) or (WP_030289507.1 and WP_030289509.1 and WP_030289511.1 and WP_037680263.1) | -
Putrescine transport in via proton symport | H+ [periplasm] + Putrescine [periplasm] -> H+ [cytosol] + Putrescine [cytosol] | several | - | WP_051739847.1 or WP_078654286.1 | -
D-ribose transport via ABC system (periplasm) | ATP [cytosol] + H2O [cytosol] + D-Ribose [periplasm] -> ADP [cytosol] + H+ [cytosol] + Phosphate [cytosol] + D-Ribose [cytosol] | several | 3.6.3.17 | WP_078654049.1 | -
Salmochelin S4 transport via ABC system periplasm | ATP [cytosol] + H2O [cytosol] + Salmochelin-S4 [cytosol] -> ADP [cytosol] + H+ [cytosol] + Phosphate [cytosol] + Salmochelin-S4 [periplasm] | several | - | WP_030283173.1 | -
Salicin transport via PEPPyr  periplasm | Phosphoenolpyruvate [cytosol] + Salicin [periplasm] -> Pyruvate [cytosol] + Salicin 6-phosphate [cytosol] | several | - | - | -
Shikimate transport in via proton symport (periplasm) | H+ [periplasm] + Shikimate [periplasm] -> H+ [cytosol] + Shikimate [cytosol] | several | - | WP_030279455.1 | -
Sulfoacetate transport via ABC system (periplasm) | ATP [cytosol] + H2O [cytosol] + Sulfoacetate [periplasm] -> ADP [cytosol] + H+ [cytosol] + Phosphate [cytosol] + Sulfoacetate [cytosol] | several | - | (WP_030280030.1 and WP_030280031.1 and WP_030280033.1) or (WP_051739149.1 and WP_051739151.1 and WP_078653750.1) or (WP_051739149.1 and WP_051739919.1 and WP_078653750.1) | -
D Tartrate facilitated transport periplasm | D-tartrate [periplasm] <-> D-tartrate [cytosol] | several | - | - | -
Taurine transport via ABC system (periplasm) | ATP [cytosol] + H2O [cytosol] + Taurine [periplasm] -> ADP [cytosol] + H+ [cytosol] + Phosphate [cytosol] + Taurine [cytosol] | several | 3.6.3.36 | (WP_030280030.1 and WP_030280031.1 and WP_030280033.1) or (WP_051739149.1 and WP_051739151.1 and WP_078653750.1) | -
Thymidine transport in via proton symport (periplasm) | H+ [periplasm] + Thymidine [periplasm] <-> H+ [cytosol] + Thymidine [cytosol] | several | - | - | -
L-threonine efflux transport via proton antiport (periplasm) | L-Threonine [cytosol] + H+ [periplasm] -> H+ [cytosol] + L-Threonine [periplasm] | several | - | WP_030279989.1 or WP_078654306.1 | -
UHBZ1t LPAREN pp RPAREN | H+ [periplasm] + 4-Hydroxybenzoate [periplasm] <-> 4-Hydroxybenzoate [cytosol] + H+ [cytosol] | several | - | WP_030281624.1 | -
Uracil transport in via proton symport (periplasm) | H+ [periplasm] + Uracil [periplasm] -> H+ [cytosol] + Uracil [cytosol] | several | - | WP_030278643.1 | -
Urea transport via facilitate diffusion (periplasm) | Urea [periplasm] <-> Urea [cytosol] | several | - | WP_030281059.1 or WP_078654009.1 | -
Arsenate reversible transport via symport (periplasm) | H+ [periplasm] + Arsenate [periplasm] <-> Arsenate [cytosol] + H+ [cytosol] | several | - | WP_030286222.1 | -
Arsenate transporter via sodium antiport (periplasm) | Arsenate [cytosol] + Sodium [periplasm] -> Sodium [cytosol] + Arsenate [periplasm] | several | - | WP_030284289.1 | -
L-cysteine uptake via ABC system (periplasm) | ATP [cytosol] + H2O [cytosol] + L-Cysteine [periplasm] -> ADP [cytosol] + L-Cysteine [cytosol] + H+ [cytosol] + Phosphate [cytosol] | several | 3.6.3.21 | WP_030283270.1 and WP_037678623.1 and WP_051739692.1 | -
L-cysteine export via facilitated transport | L-Cysteine [cytosol] -> L-Cysteine [periplasm] | several | - | WP_078653705.1 | -
Glutathione export via ABC system (cytoplasm to periplasm) | ATP [cytosol] + Reduced glutathione [cytosol] + H2O [cytosol] -> ADP [cytosol] + H+ [cytosol] + Phosphate [cytosol] + Reduced glutathione [periplasm] | several | - | WP_030286298.1 | -
Reduced glutathione via ABC system (periplasm) | ATP [cytosol] + H2O [cytosol] + Reduced glutathione [periplasm] -> ADP [cytosol] + Reduced glutathione [cytosol] + H+ [cytosol] + Phosphate [cytosol] | several | - | (WP_030284812.1 and WP_030287140.1 and WP_030287166.1 and WP_051739863.1) or (WP_030284812.1 and WP_030287140.1 and WP_051739862.1 and WP_051739863.1) or (WP_030284812.1 and WP_030287150.1 and WP_030287166.1 and WP_051739863.1) or (WP_030284812.1 and WP_030287166.1 and WP_030287255.1 and WP_051739863.1) | -
L-lysine transport via ABC system (periplasm) | ATP [cytosol] + H2O [cytosol] + L-Lysine [periplasm] -> ADP [cytosol] + H+ [cytosol] + L-Lysine [cytosol] + Phosphate [cytosol] | several | 3.6.3.21 | WP_030280817.1 and WP_030280819.1 | -
L-lysine transport out via proton antiport (cytoplasm to periplasm) | L-Lysine [cytosol] + H+ [periplasm] -> H+ [cytosol] + L-Lysine [periplasm] | several | - | WP_030282044.1 | -
Melibiose transport in via symport (periplasm) | H+ [periplasm] + Melibiose [periplasm] -> H+ [cytosol] + Melibiose [cytosol] | several | - | - | -
Melibiose transport in via antiport (periplasm) | Melibiose [cytosol] + H+ [periplasm] -> H+ [cytosol] + Melibiose [periplasm] | several | - | WP_030282792.1 | -
Spermidine transport via ABC system (periplasm) | ATP [cytosol] + H2O [cytosol] + Spermidine [periplasm] -> ADP [cytosol] + H+ [cytosol] + Phosphate [cytosol] + Spermidine [cytosol] | several | 3.6.3.31 | WP_030289507.1 and WP_030289509.1 and WP_030289511.1 and WP_037680263.1 | -
Spermidine transport out via proton antiport (periplasm) | Spermidine [cytosol] + H+ [periplasm] -> H+ [cytosol] + Spermidine [periplasm] | several | - | WP_030278739.1 and WP_030283336.1 | -

Genes: WP_051739411.1, WP_030287460.1, WP_078653807.1, WP_051739588.1, WP_078653830.1, WP_051739935.1, WP_030280197.1, WP_030285766.1, WP_030284886.1, WP_030283365.1, WP_051739071.1, WP_030282792.1, WP_030280817.1, WP_030280819.1, WP_051739254.1, WP_051739903.1, WP_030284289.1, WP_030280380.1, WP_030286222.1, WP_030287662.1, WP_030280030.1, WP_030280031.1, WP_030280033.1, WP_051739149.1, WP_051739151.1, WP_078653750.1, WP_051739919.1, WP_030281624.1, WP_030285770.1, WP_030283395.1, WP_078653965.1, WP_078654309.1, WP_030284099.1, WP_030286702.1, WP_030283270.1, WP_037678623.1, WP_051739692.1, WP_078653705.1, WP_030282929.1, WP_030282296.1, WP_030283873.1, WP_030283173.1, WP_037678900.1, WP_051739397.1, WP_051739096.1, WP_030284624.1, WP_030287922.1, WP_030287371.1, WP_030281059.1, WP_030286298.1, WP_030284812.1, WP_030287140.1, WP_030287166.1, WP_051739863.1, WP_051739862.1, WP_030287150.1, WP_030287255.1, WP_030281381.1, WP_030278311.1, WP_030282092.1, WP_030282044.1, WP_030283758.1, WP_030282760.1, WP_051739156.1, WP_078654322.1, WP_030285374.1, WP_051739220.1, WP_030289507.1, WP_030283287.1, WP_030285348.1, WP_030289509.1, WP_037680263.1, WP_030289511.1, WP_051739847.1, WP_078654286.1, WP_078654049.1, WP_030279455.1, WP_030278739.1, WP_030283336.1, WP_030279989.1, WP_078654306.1, WP_030278643.1, WP_078654009.1